Lipoprotein biosynthesis (N-acyl transfer) in Shinella fusca

Class: Protein modification. Proteins placed by automatic annotation (unreviewed entries).

Member: apolipoprotein N-acyltransferase (EC 2.3.1.269). Genes: lnt (HNQ66_003807, A0A7W7YY63)
  N-terminal S-1,2-diacyl-sn-glyceryl-L-cysteinyl-[lipoprotein] + a glycerophospholipid = N-acyl-S-1,2-diacyl-sn-glyceryl-L-cysteinyl-[lipoprotein] + a 2-acyl-sn-glycero-3-phospholipid + H(+) [RHEA:48228]
